Ribosome 50S subunit in Flavonifractor plautii YL31

Genome GCF_001688625.2 (Clostridia); 32 of 33 orthologous groups present.

- RplA, Ribosomal protein L1 (COG0081): A4U99_RS08240 (WP_007489096.1, 230 aa)
- RplB, Ribosomal protein L2 (COG0090): A4U99_RS01855 (WP_007494657.1, 277 aa)
- RplC, Ribosomal protein L3 (COG0087): A4U99_RS01840 (WP_007494663.1, 241 aa)
- RplD, Ribosomal protein L4 (COG0088): A4U99_RS01845 (WP_065533902.1, 206 aa)
- RplE, Ribosomal protein L5 (COG0094): A4U99_RS01900 (WP_007494640.1, 184 aa)
- RplF, Ribosomal protein L6P/L9E (COG0097): A4U99_RS01915 (WP_035300594.1, 182 aa)
- RplI, Ribosomal protein L9 (COG0359): A4U99_RS00870 (WP_007488943.1, 148 aa)
- RplJ, Ribosomal protein L10 (COG0244): A4U99_RS08235 (WP_021631265.1, 181 aa)
- RplK, Ribosomal protein L11 (COG0080): A4U99_RS08245 (WP_007489097.1, 141 aa)
- RplL, Ribosomal protein L7/L12 (COG0222): A4U99_RS08230 (WP_065534595.1, 124 aa)
- RplM, Ribosomal protein L13 (COG0102): A4U99_RS02125 (WP_007494823.1, 143 aa)
- RplN, Ribosomal protein L14 (COG0093): A4U99_RS01890 (WP_007494644.1, 122 aa)
- RplO, Ribosomal protein L15 (COG0200): A4U99_RS01935 (WP_007494628.1, 146 aa)
- RplP, Ribosomal protein L16/L10AE (COG0197): A4U99_RS01875 (WP_007494650.1, 144 aa)
- RplQ, Ribosomal protein L17 (COG0203): A4U99_RS01990 (WP_007494602.1, 113 aa)
- RplR, Ribosomal protein L18 (COG0256): A4U99_RS01920 (WP_007494634.1, 119 aa)
- RplS, Ribosomal protein L19 (COG0335): A4U99_RS09160 (WP_007488735.1, 113 aa)
- RplT, Ribosomal protein L20 (COG0292): A4U99_RS11655 (WP_007488952.1, 118 aa)
- RplU, Ribosomal protein L21 (COG0261): A4U99_RS01165 (WP_065533816.1, 103 aa)
- RplV, Ribosomal protein L22 (COG0091): A4U99_RS01865 (WP_007494654.1, 110 aa)
- RplW, Ribosomal protein L23 (COG0089): A4U99_RS01850 (WP_007494659.1, 99 aa)
- RplX, Ribosomal protein L24 (COG0198): A4U99_RS01895 (WP_007494642.1, 105 aa)
- RpmA, Ribosomal protein L27 (COG0211): A4U99_RS01175 (WP_007490923.1, 94 aa)
- RpmB, Ribosomal protein L28 (COG0227): A4U99_RS08975 (WP_007495551.1, 62 aa)
- RpmC, Ribosomal protein L29 (COG0255): A4U99_RS01880 (WP_007494648.1, 67 aa)
- RpmD, Ribosomal protein L30/L7E (COG1841): A4U99_RS01930 (WP_007494630.1, 60 aa)
- RpmE, Ribosomal protein L31 (COG0254): A4U99_RS11445 (WP_007489589.1, 68 aa)
- RpmF, Ribosomal protein L32 (COG0333): A4U99_RS10260 (WP_007491422.1, 65 aa)
- RpmG, Ribosomal protein L33 (COG0267): A4U99_RS08260 (WP_009259908.1, 54 aa)
- RpmH, Ribosomal protein L34 (COG0230): A4U99_RS18570 (WP_006570963.1, 44 aa)
- RpmI, Ribosomal protein L35 (COG0291): A4U99_RS11650 (WP_007488951.1, 67 aa)
- RpmJ, Ribosomal protein L36 (COG0257): A4U99_RS01965 (WP_006573428.1, 37 aa)
Not found in this genome: RplY (COG1825)
